Pathway: Porphyrin metabolism - Candida tropicalis
KEGG pathway ctp00860
Organism: Candida tropicalis (Eukaryotes > Fungi > Ascomycetes > Pichiomycetes)
Genes are placed on KEGG's reference pathway by orthology. The organism may not use every step.
Class: Metabolism > Metabolism of cofactors and vitamins

Porphyrins are a group of chemical compounds with the backbone ring structure consisting of four linked pyrrole units. Metal complexes of porphyrins, as well as those of corrinoids with the one-carbon shorter ring structure, play important biological roles. They include iron-containing heme, magnesium-containing chlorophyll, nickel-containing coenzyme F430 and cobalt-containing cobamide (such as vitamin B12 coenzyme) as shown in this map.

Heme biosynthesis, animals and fungi, glycine => heme (module M00868, complete in this genome)
1. Glycine => 5-Aminolevulinate. Succinyl-CoA + Glycine <=> 5-Aminolevulinate + CoA + CO2 (R00830, EC 2.3.1.37). Catalysed by 5-aminolevulinate synthase: CTRG_00881.
2. 5-Aminolevulinate => Porphobilinogen. 2 5-Aminolevulinate <=> Porphobilinogen + 2 H2O (R00036, EC 4.2.1.24). Catalysed by porphobilinogen synthase: CTRG_01172.
3. Porphobilinogen => Hydroxymethylbilane. 4 Porphobilinogen + H2O <=> Hydroxymethylbilane + 4 Ammonia (R00084, EC 2.5.1.61). Catalysed by hydroxymethylbilane synthase: CTRG_02031.
4. Hydroxymethylbilane => Uroporphyrinogen III. Hydroxymethylbilane <=> Uroporphyrinogen III + H2O (R03165, EC 4.2.1.75). Catalysed by uroporphyrinogen-III synthase: CTRG_02033.
5. Uroporphyrinogen III => Coproporphyrinogen III. Uroporphyrinogen III <=> Coproporphyrinogen III + 4 CO2 (R03197, EC 4.1.1.37). Catalysed by uroporphyrinogen decarboxylase: CTRG_02022.
6. Coproporphyrinogen III => Protoporphyrinogen IX. Coproporphyrinogen III + Oxygen <=> Protoporphyrinogen IX + 2 CO2 + 2 H2O (R03220, EC 1.3.3.3). Catalysed by coproporphyrinogen III oxidase: CTRG_02611.
7. Protoporphyrinogen IX => Protoporphyrin. Protoporphyrinogen IX + 3 Oxygen <=> Protoporphyrin + 3 Hydrogen peroxide (R03222, EC 1.3.3.4). Catalysed by protoporphyrinogen/coproporphyrinogen III oxidase: CTRG_03239.
8. Protoporphyrin => Heme. Protoporphyrin + Fe2+ <=> Heme + 2 H+ (R00310, EC 4.98.1.1). Catalysed by protoporphyrin/coproporphyrin ferrochelatase: CTRG_01688.

Siroheme biosynthesis, glutamyl-tRNA => siroheme (module M00846, partly present)
1. L-Glutamyl-tRNA(Glu) => (S)-4-Amino-5-oxopentanoate. Reaction R04109. No gene is listed for this step.
2. (S)-4-Amino-5-oxopentanoate => 5-Aminolevulinate. Reaction R02272. No gene is listed for this step.
3. 5-Aminolevulinate => Porphobilinogen. Reaction R00036 (CTRG_01172), as in step 2 of module M00868.
4. Porphobilinogen => Hydroxymethylbilane. Reaction R00084 (CTRG_02031), as in step 3 of module M00868.
5. Hydroxymethylbilane => Uroporphyrinogen III. Reaction R03165 (CTRG_02033), as in step 4 of module M00868.
6. Uroporphyrinogen III => Precorrin 2. 2 S-Adenosyl-L-methionine + Uroporphyrinogen III <=> 2 S-Adenosyl-L-homocysteine + Precorrin 2 (R03194, EC 2.1.1.107). Catalysed by uroporphyrin-III C-methyltransferase: CTRG_01367.
7. Precorrin 2 => Sirohydrochlorin. Precorrin 2 + NAD+ <=> Sirohydrochlorin + NADH + H+ (R03947, EC 1.3.1.76). Catalysed by precorrin-2 dehydrogenase / sirohydrochlorin ferrochelatase: CTRG_05628.
8. Sirohydrochlorin => Siroheme. Siroheme + 2 H+ <=> Fe2+ + Sirohydrochlorin (R02864, EC 4.99.1.4). Catalysed by precorrin-2 dehydrogenase / sirohydrochlorin ferrochelatase: CTRG_05628.

Heme biosynthesis, bacteria, glutamyl-tRNA => coproporphyrin III => heme (module M00926, partly present)
1. L-Glutamyl-tRNA(Glu) => (S)-4-Amino-5-oxopentanoate. Reaction R04109. No gene is listed for this step.
2. (S)-4-Amino-5-oxopentanoate => 5-Aminolevulinate. Reaction R02272. No gene is listed for this step.
3. 5-Aminolevulinate => Porphobilinogen. Reaction R00036 (CTRG_01172), as in step 2 of module M00868.
4. Porphobilinogen => Hydroxymethylbilane. Reaction R00084 (CTRG_02031), as in step 3 of module M00868.
5. Hydroxymethylbilane => Uroporphyrinogen III. Reaction R03165 (CTRG_02033), as in step 4 of module M00868.
6. Uroporphyrinogen III => Coproporphyrinogen III. Reaction R03197 (CTRG_02022), as in step 5 of module M00868.
7. Coproporphyrinogen III => Coproporphyrin III. Coproporphyrinogen III + 3 Oxygen <=> Coproporphyrin III + 3 Hydrogen peroxide (R04178, EC 1.3.3.15). Catalysed by protoporphyrinogen/coproporphyrinogen III oxidase: CTRG_03239.
8. Coproporphyrin III => Fe-coproporphyrin III. Fe-coproporphyrin III + 2 H+ <=> Coproporphyrin III + Fe2+ (R11329, EC 4.99.1.9). Catalysed by protoporphyrin/coproporphyrin ferrochelatase: CTRG_01688.
9. Fe-coproporphyrin III => Heme. Reaction R11522. No gene is listed for this step.

Further reactions
- L-Glutamate => L-Glutamyl-tRNA(Glu). tRNA(Glu) + L-Glutamate + ATP <=> L-Glutamyl-tRNA(Glu) + Diphosphate + AMP (R05578, EC 6.1.1.17). Catalysed by glutamyl-tRNA synthetase: CTRG_05062, CTRG_00789.
- Uroporphyrinogen I => Coproporphyrinogen I. Uroporphyrinogen I <=> Coproporphyrinogen I + 4 CO2 (R04972, EC 4.1.1.37). Catalysed by uroporphyrinogen decarboxylase: CTRG_02022.
- Fe2+ => Fe3+. Oxygen + 4 Fe2+ + 4 H+ <=> 4 Fe3+ + 2 H2O (R00078, EC 1.16.3.1). Catalysed by frataxin: CTRG_03932.
- Heme => Cytochrome c. Cytochrome c <=> Apocytochrome c + Heme (R02480, EC 4.4.1.17). Catalysed by cytochrome c heme-lyase: CTRG_00019, CTRG_05366.
- Heme => Heme O. Heme + H2O + trans,trans-Farnesyl diphosphate <=> Heme O + Diphosphate (R07411, EC 2.5.1.141). Catalysed by heme o synthase: CTRG_05324.
- Heme O => Heme A. Heme O + H2O + 2 Acceptor <=> Heme A + 2 Reduced acceptor (R07412, EC 1.17.99.9). Catalysed by heme a synthase: CTRG_02934.

Modules complete in this genome
- Heme biosynthesis, animals and fungi, glycine => heme (M00868)
